PRPP biosynthesis I

Organism: Ipomoea triloba
Source: Plant Reactome R-ITR-1119278

Inferred computationally, by protein orthology, from the curated rice pathway; names of forms and residue numbers follow that pathway's proteins.

Parent pathway: Nucleotide metabolism

Steps:

1. ribose-phosphate diphosphokinase
Reaction: ATP + R5P => AMP + PRPP
Location: cytosol
Catalyst: ribose phosphate diphosphokinase, ribose phosphate diphosphokinase activity (EC 2.7.6.1)
Where:
  R5P = D-ribofuranose 5-phosphate(2-)
  PRPP = 5-O-phosphonato-alpha-D-ribofuranosyl diphosphate(5-)
  ribose phosphate diphosphokinase = any of LOC116003532, LOC115996815, LOC115995677

Genes (3): LOC115995677, LOC115996815, LOC116003532